Presynaptic nicotinic acetylcholine receptors

Organism: Sus scrofa
Source: Reactome R-SSC-622323; GO: chemical synaptic transmission (GO:0007268)

Inferred computationally, by protein orthology, from the curated human pathway; names of forms and residue numbers follow that pathway's proteins.

References, PMID: 9023878

Part of: Acetylcholine binding and downstream events
Child pathways:
- Highly calcium permeable nicotinic acetylcholine receptors

Members (sub-pathways included) (8): CHRNA1, CHRNA2, CHRNA3, CHRNA4, CHRNA5, CHRNA6, CHRNB2, CHRNB3